Pathway: Ubiquinone and other terpenoid-quinone biosynthesis - Altererythrobacter epoxidivorans
KEGG pathway aep00130
Organism: Altererythrobacter epoxidivorans (Prokaryotes > Bacteria > Alphaproteobacteria > Altererythrobacter)
Projected from a reference pathway through KEGG orthologs, so not all of it need apply to this organism.
Class: Metabolism > Metabolism of cofactors and vitamins

## Ubiquinone biosynthesis, prokaryotes, chorismate (+ polyprenyl-PP) => ubiquinol (module M00117, partly present)
1. Chorismate <=> 4-Hydroxybenzoate. Reaction R01302. No gene is listed for this step.
2. 4-Hydroxybenzoate + all-trans-Polyprenyl diphosphate => 4-Hydroxy-3-polyprenylbenzoate. all-trans-Polyprenyl diphosphate + 4-Hydroxybenzoate <=> 4-Hydroxy-3-polyprenylbenzoate + Diphosphate (R05000, EC 2.5.1.39). Catalysed by 4-hydroxybenzoate polyprenyltransferase: AMC99_00604.
3. 4-Hydroxy-3-polyprenylbenzoate => 2-Polyprenylphenol. Reaction R04985. No gene is listed for this step.
4. 2-Polyprenylphenol => 2-Polyprenyl-6-hydroxyphenol. Reaction R08768. No gene is listed for this step.
5. 2-Polyprenyl-6-hydroxyphenol => 2-Polyprenyl-6-methoxyphenol. 2-Polyprenyl-6-hydroxyphenol + S-Adenosyl-L-methionine <=> 2-Polyprenyl-6-methoxyphenol + S-Adenosyl-L-homocysteine (R08769, EC 2.1.1.222). Catalysed by 2-polyprenyl-6-hydroxyphenyl methylase / 3-demethylubiquinone-9 3-methyltransferase: AMC99_00009.
6. 2-Polyprenyl-6-methoxyphenol => 2-Methoxy-6-all-trans-polyprenyl-1,4-benzoquinol. 2-Polyprenyl-6-methoxyphenol + Oxygen <=> 2-Methoxy-6-all-trans-polyprenyl-1,4-benzoquinol + H2O (R12658, EC 1.14.13.-). Catalysed by 2-octaprenyl-6-methoxyphenol hydroxylase: AMC99_00819.
7. 2-Methoxy-6-all-trans-polyprenyl-1,4-benzoquinol => 5-Methoxy-2-methyl-3-(all-trans-polyprenyl)benzene-1,4-diol. S-Adenosyl-L-methionine + 2-Methoxy-6-all-trans-polyprenyl-1,4-benzoquinol <=> S-Adenosyl-L-homocysteine + 5-Methoxy-2-methyl-3-(all-trans-polyprenyl)benzene-1,4-diol (R09737, EC 2.1.1.201). Catalysed by demethylmenaquinone methyltransferase / 2-methoxy-6-polyprenyl-1,4-benzoquinol methylase: AMC99_00241.
8. 5-Methoxy-2-methyl-3-(all-trans-polyprenyl)benzene-1,4-diol => 3-Demethylubiquinol. 5-Methoxy-2-methyl-3-(all-trans-polyprenyl)benzene-1,4-diol + Reduced acceptor + Oxygen <=> 3-Demethylubiquinol + Acceptor + H2O (R12067, EC 1.14.99.60). Catalysed by 3-demethoxyubiquinol 3-hydroxylase: AMC99_02594.
9. 3-Demethylubiquinol => Ubiquinol. S-Adenosyl-L-methionine + 3-Demethylubiquinol <=> S-Adenosyl-L-homocysteine + Ubiquinol (R12657, EC 2.1.1.64). Catalysed by 2-polyprenyl-6-hydroxyphenyl methylase / 3-demethylubiquinone-9 3-methyltransferase: AMC99_00009.

## Further reactions
  1,4-Dihydroxy-2-naphthoyl-CoA => 1,4-Dihydroxy-2-naphthoate. 1,4-Dihydroxy-2-naphthoyl-CoA + H2O <=> 1,4-Dihydroxy-2-naphthoate + CoA (R07262, EC 3.1.2.28). Catalysed by 1,4-dihydroxy-2-naphthoyl-CoA hydrolase: AMC99_00386.
  Demethylmenaquinol => Menaquinol. Demethylmenaquinol + S-Adenosyl-L-methionine <=> Menaquinol + S-Adenosyl-L-homocysteine (R09736, EC 2.1.1.163). Catalysed by demethylmenaquinone methyltransferase / 2-methoxy-6-polyprenyl-1,4-benzoquinol methylase: AMC99_00241.
  Links 2-Polyprenyl-3-methyl-6-methoxy-1,4-benzoquinone and 2-Polyprenyl-3-methyl-5-hydroxy-6-methoxy-1,4-benzoquinone. 2-Polyprenyl-3-methyl-6-methoxy-1,4-benzoquinone + Reduced acceptor + Oxygen <=> 2-Polyprenyl-3-methyl-5-hydroxy-6-methoxy-1,4-benzoquinone + Acceptor + H2O (R08775, EC 1.14.13.-). Catalysed by 3-demethoxyubiquinol 3-hydroxylase: AMC99_02594.
  3-(4-Hydroxyphenyl)pyruvate => Homogentisate. 3-(4-Hydroxyphenyl)pyruvate + Oxygen <=> Homogentisate + CO2 (R02521, EC 1.13.11.27). Catalysed by 4-hydroxyphenylpyruvate dioxygenase: AMC99_02173.
  2-Polyprenyl-6-methoxyphenol + Oxygen <=> 2-Polyprenyl-6-methoxy-1,4-benzoquinone + H2O (R08773, EC 1.14.13.-). Catalysed by 2-octaprenyl-6-methoxyphenol hydroxylase: AMC99_00819.
  2-Polyprenyl-6-methoxy-1,4-benzoquinone + S-Adenosyl-L-methionine <=> 2-Polyprenyl-3-methyl-6-methoxy-1,4-benzoquinone + S-Adenosyl-L-homocysteine (R08774). Catalysed by demethylmenaquinone methyltransferase / 2-methoxy-6-polyprenyl-1,4-benzoquinol methylase: AMC99_00241.
